Pathway: Pinene, camphor and geraniol degradation - Vreelandella titanicae
KEGG pathway htt00907
Organism: Vreelandella titanicae (Prokaryotes > Bacteria > other Gammaproteobacteria > Vreelandella)
The steps and any description are KEGG's general ones. This genome's genes are matched to them by orthology.
Only part of this genome's gene assignments is listed here.
Class: Metabolism > Metabolism of terpenoids and polyketides

[Reactions]
* 3-Hydroxy-3-(4-methylpent-3-en-1-yl)glutaryl-CoA => 7-Methyl-3-oxo-6-octenoyl-CoA. 3-Hydroxy-3-(4-methylpent-3-en-1-yl)glutaryl-CoA <=> 7-Methyl-3-oxo-6-octenoyl-CoA + Acetate (R08090, EC 4.1.3.4). Catalysed by hydroxymethylglutaryl-CoA lyase: HZS52_08950, HZS52_18650.
* 7-Methyl-3-oxo-6-octenoyl-CoA => 5-Methylhex-4-enoyl-CoA. 7-Methyl-3-oxo-6-octenoyl-CoA + CoA <=> 5-Methylhex-4-enoyl-CoA + Acetyl-CoA (R08091, EC 2.3.1.16). Catalysed by acetyl-CoA acyltransferase: pcaF (HZS52_08260), fadA (HZS52_14205).
* (2E)-5-Methylhexa-2,4-dienoyl-CoA => 3-Hydroxy-5-methylhex-4-enoyl-CoA. (2E)-5-Methylhexa-2,4-dienoyl-CoA + H2O <=> 3-Hydroxy-5-methylhex-4-enoyl-CoA (R08093, EC 4.2.1.17). Catalysed by 3-hydroxyacyl-CoA dehydrogenase / enoyl-CoA hydratase / 3-hydroxybutyryl-CoA epimerase / enoyl-CoA isomerase: fadB (HZS52_14200).
* 3-Hydroxy-5-methylhex-4-enoyl-CoA => 5-Methyl-3-oxo-4-hexenoyl-CoA. 3-Hydroxy-5-methylhex-4-enoyl-CoA + NAD+ <=> 5-Methyl-3-oxo-4-hexenoyl-CoA + NADH + H+ (R08094, EC 1.1.1.35). Catalysed by 3-hydroxyacyl-CoA dehydrogenase / enoyl-CoA hydratase / 3-hydroxybutyryl-CoA epimerase / enoyl-CoA isomerase: fadB.
* 5-Methyl-3-oxo-4-hexenoyl-CoA => 3-Methylcrotonyl-CoA. 5-Methyl-3-oxo-4-hexenoyl-CoA + CoA <=> 3-Methylcrotonyl-CoA + Acetyl-CoA (R08095, EC 2.3.1.16). Catalysed by acetyl-CoA acyltransferase: pcaF, fadA.
* cis-2-Methyl-5-isopropylhexa-2,5-dienoyl-CoA => 3-Hydroxy-2,6-dimethyl-5-methylene-heptanoyl-CoA. cis-2-Methyl-5-isopropylhexa-2,5-dienoyl-CoA + H2O <=> 3-Hydroxy-2,6-dimethyl-5-methylene-heptanoyl-CoA (R06411, EC 4.2.1.17). Catalysed by 3-hydroxyacyl-CoA dehydrogenase / enoyl-CoA hydratase / 3-hydroxybutyryl-CoA epimerase / enoyl-CoA isomerase: fadB.
* trans-2-Methyl-5-isopropylhexa-2,5-dienoyl-CoA => 3-Hydroxy-2,6-dimethyl-5-methylene-heptanoyl-CoA. trans-2-Methyl-5-isopropylhexa-2,5-dienoyl-CoA + H2O <=> 3-Hydroxy-2,6-dimethyl-5-methylene-heptanoyl-CoA (R06412, EC 4.2.1.17). Catalysed by 3-hydroxyacyl-CoA dehydrogenase / enoyl-CoA hydratase / 3-hydroxybutyryl-CoA epimerase / enoyl-CoA isomerase: fadB.
